# Streptomycin biosynthesis - Collinsella sp. zg1085
KEGG pathway coll00521
Organism: Collinsella sp. zg1085 (Prokaryotes > Bacteria > Actinomycetota > Collinsella)
The steps and any description are KEGG's general ones. This genome's genes are matched to them by orthology.
Class: Metabolism > Biosynthesis of other secondary metabolites

Streptomycin is an aminocyclitol-aminoglycoside antibiotic produced by Streptomyces griseus. Streptomycin consists of aminocyclitol (streptidine), 6-deoxyhexose (streptose), and N-methyl-L-glucosamine moieties, which are formed by independent biosynthetic pathways. All of the moieties are derived from D-glucose. The streptidine moiety is synthesized via myo-inositol, which is then oxidized at C-1 and transaminated to give scyllo-inosamine. After phosphorylation, the compound is transamidinated by arginine. The same procedure is repeated at the C-3 position. The streptose moiety is made from D-glucose via a dTDP-glucose pathway. The exact biosynthetic route for the N-methyl-L-glucosamine moiety is unknown, though the biosynthetic gene cluster have been proposed.

Reactions
dTDP-glucose => dTDP-4-oxo-6-deoxy-D-glucose. dTDP-glucose <=> dTDP-4-oxo-6-deoxy-D-glucose + H2O (R06513, EC 4.2.1.46). Catalysed by dTDP-glucose 4,6-dehydratase: rfbB (KPC83_06950).
D-Glucose 1-phosphate <=> D-Glucose 6-phosphate (R08639, EC 5.4.2.2). Catalysed by phosphoglucomutase: KPC83_00890.
D-Glucose => D-Glucose 6-phosphate. ATP + D-Glucose <=> ADP + D-Glucose 6-phosphate (R00299, EC 2.7.1.2). Catalysed by glucokinase: KPC83_06545.
